# Photosynthesis > photophosphorylation > photosystem II > photosynthetic acclimation > non-photochemical quenching (NPQ) > qE/qZ-type quenching > pH-sensor protein (PsbS)

Organism: Panicum hallii
Source: MapMan bin assignment (PLAZA 5.0)

Genes assigned to this bin (1):
- Pahal.5G075800

Identifier: 1.1.1.5.3.1.1
Parent bin: Photosynthesis > photophosphorylation > photosystem II > photosynthetic acclimation > non-photochemical quenching (NPQ) > qE/qZ-type quenching
